Receptor: Os09g0546200
Organism: Oryza sativa Japonica Group

Ligands in cell-cell communication lists:
Os05g0518300: listed by PlantPhoneDB; from orthologs
Q94J26: listed by PlantPhoneDB; from orthologs